Organism: Actinidia chinensis
Source: MapMan bin assignment (PLAZA 5.0)

AMP deaminase activities (4):
Actinidia11847, Actinidia27641, Actinidia20746, Actinidia31169

IMP dehydrogenase (2):
Actinidia12755, Actinidia26213

Synthetase (2):
Actinidia02002, Actinidia14566

MapMan bin: Nucleotide metabolism > purines > GMP biosynthesis
Identifier: 6.1.2
Parent bin: Nucleotide metabolism > purines
Child terms with annotated genes: Nucleotide metabolism > purines > GMP biosynthesis > AMP deaminase activities (4); Nucleotide metabolism > purines > GMP biosynthesis > IMP dehydrogenase (IMPDH) (2); Nucleotide metabolism > purines > GMP biosynthesis > GMP synthetase (GMPS) (2)
